Sulfite reduction in Campylobacter mucosalis CCUG 21559

Class: Sulfur metabolism. Proteins placed by automatic annotation (unreviewed entries).

Other members. Genes: CMUC_0066 (A0A6G5QE16)
